KBase model GCF_001511815.1: Methane metabolism
Organism: Streptomyces reticuli
3 reactions and 5 genes.
The model file names no subsystems; reactions are grouped by the subsystem or pathway that their identifiers have in BiGG, VMH, KEGG or MetaCyc, so a group may be only a fragment of its pathway.

1. ATP:D-fructose-6-phosphate 1-phosphotransferase, EC 2.7.1.11
   ATP + D-fructose-6-phosphate <=> ADP + H+ + D-fructose-1,6-bisphosphate  (cytosol)
   Genes: TUE45_RS07955 and TUE45_RS13125 and TUE45_RS29055

2. D-Fructose-1,6-bisphosphate 1-phosphohydrolase, EC 3.1.3.11
   H2O + D-fructose-1,6-bisphosphate => Phosphate + D-fructose-6-phosphate  (cytosol)
   Genes: TUE45_RS27440

3. D-fructose-1,6-bisphosphate D-glyceraldehyde-3-phosphate-lyase (glycerone-phosphate-forming), EC 4.1.2.13
   D-fructose-1,6-bisphosphate <=> Glycerone-phosphate + Glyceraldehyde3-phosphate  (cytosol)
   Genes: TUE45_RS20235